Pathway: Pinene, camphor and geraniol degradation - Tenacibaculum pacificus
KEGG pathway tpac00907
Organism: Tenacibaculum pacificus (Prokaryotes > Bacteria > Bacteroidota > Tenacibaculum)
Derived from the reference map by orthology, which does not show that the pathway is active here.
Class: Metabolism > Metabolism of terpenoids and polyketides

## Reactions
- 3-Hydroxy-3-(4-methylpent-3-en-1-yl)glutaryl-CoA => 7-Methyl-3-oxo-6-octenoyl-CoA. 3-Hydroxy-3-(4-methylpent-3-en-1-yl)glutaryl-CoA <=> 7-Methyl-3-oxo-6-octenoyl-CoA + Acetate (R08090, EC 4.1.3.4). Catalysed by hydroxymethylglutaryl-CoA lyase: PG913_06430.
- 7-Methyl-3-oxo-6-octenoyl-CoA => 5-Methylhex-4-enoyl-CoA. 7-Methyl-3-oxo-6-octenoyl-CoA + CoA <=> 5-Methylhex-4-enoyl-CoA + Acetyl-CoA (R08091, EC 2.3.1.16). Catalysed by acetyl-CoA acyltransferase: PG913_02875.
- 5-Methyl-3-oxo-4-hexenoyl-CoA => 3-Methylcrotonyl-CoA. 5-Methyl-3-oxo-4-hexenoyl-CoA + CoA <=> 3-Methylcrotonyl-CoA + Acetyl-CoA (R08095, EC 2.3.1.16). Catalysed by acetyl-CoA acyltransferase: PG913_02875.

## Compounds on the reference map, across all species
Acetyl-CoA; 2-Methylpropanoyl-CoA; (+)-Camphor; (-)-Camphor; 3-(4-Methylpent-3-en-1-yl)pent-2-enedioyl-CoA; Geranial; Geraniol; Geranoyl-CoA; alpha-Pinene-oxide; 5-Oxo-1,2-campholide; (+)-Bornane-2,5-dione; 3-Methylcrotonyl-CoA; (+)-exo-5-Hydroxycamphor; (Z)-2-Methyl-5-isopropylhexa-2,5-dienal; 3-Hydroxy-3-(4-methylpent-3-en-1-yl)glutaryl-CoA; [(1R)-2,2,3-Trimethyl-5-oxocyclopent-3-enyl]acetyl-CoA; cis-Citral; (R)-(+)-Citronellal; beta-Citronellol; Nerol; alpha-Pinene; Pinocarvone; (S)-(-)-Citronellal; (-)-Citronellol; Myrtenol; Myrtenal; Myrtenic acid; Pinocarveol; trans-2-Methyl-5-isopropylhexa-2,5-dienal; trans-2-Methyl-5-isopropylhexa-2,5-dienoic acid; cis-2-Methyl-5-isopropylhexa-2,5-dienoic acid; trans-2-Methyl-5-isopropylhexa-2,5-dienoyl-CoA; cis-2-Methyl-5-isopropylhexa-2,5-dienoyl-CoA; 3-Hydroxy-2,6-dimethyl-5-methylene-heptanoyl-CoA; 2,6-Dimethyl-5-methylene-3-oxo-heptanoyl-CoA; 3-Isopropylbut-3-enoyl-CoA; 3-Isopropyl-3-butenoic acid; Geranic acid; Citronellate; Citronellyl-CoA; trans-Geranyl-CoA; 7-Methyl-3-oxo-6-octenoyl-CoA; (2E)-5-Methylhexa-2,4-dienoyl-CoA; 3-Hydroxy-5-methylhex-4-enoyl-CoA; 5-Methylhex-4-enoyl-CoA; 5-Methyl-3-oxo-4-hexenoyl-CoA; [(1R)-2,2,3-Trimethyl-5-oxocyclopent-3-enyl]acetate; Bornane-2,6-dione; [(2R)-3,3,4-Trimethyl-6-oxo-3,6-dihydro-1H-pyran-2-yl]acetyl-CoA; (+)-6-exo-Hydroxycamphor; (+)-6-endo-Hydroxycamphor; [(1S)-4-Hydroxy-2,2,3-trimethylcyclopent-3-enyl]acetate; (-)-Bornane-2,5-dione; (-)-5-Oxo-1,2-campholide; (-)-3-exo-Hydroxycamphor

## Related pathways
- Valine, leucine and isoleucine degradation
